# Folate biosynthesis - Thermoanaerobacterium sp. RBIITD
KEGG pathway thed00790
Organism: Thermoanaerobacterium sp. RBIITD (Prokaryotes > Bacteria > Clostridia > Thermoanaerobacterium)
The steps and any description are KEGG's general ones. This genome's genes are matched to them by orthology.
Only part of this genome's gene assignments is listed here.
Class: Metabolism > Metabolism of cofactors and vitamins

Reactions
GTP => Formamidopyrimidine nucleoside triphosphate. GTP + H2O <=> Formamidopyrimidine nucleoside triphosphate (R00428, EC 3.5.4.16). Catalysed by GTP cyclohydrolase IA: SAMN05660242_1968.
Formamidopyrimidine nucleoside triphosphate => 2,5-Diaminopyrimidine nucleoside triphosphate. Formamidopyrimidine nucleoside triphosphate + H2O <=> 2,5-Diaminopyrimidine nucleoside triphosphate + Formate (R05046, EC 3.5.4.16). Catalysed by GTP cyclohydrolase IA: SAMN05660242_1968.
2,5-Diaminopyrimidine nucleoside triphosphate <=> 2,5-Diamino-6-(5'-triphosphoryl-3',4'-trihydroxy-2'-oxopentyl)-amino-4-oxopyrimidine (R05048, EC 3.5.4.16). Catalysed by GTP cyclohydrolase IA: SAMN05660242_1968.
2,5-Diamino-6-(5'-triphosphoryl-3',4'-trihydroxy-2'-oxopentyl)-amino-4-oxopyrimidine => 7,8-Dihydroneopterin 3'-triphosphate. 7,8-Dihydroneopterin 3'-triphosphate + H2O <=> 2,5-Diamino-6-(5'-triphosphoryl-3',4'-trihydroxy-2'-oxopentyl)-amino-4-oxopyrimidine (R04639, EC 3.5.4.16). Catalysed by GTP cyclohydrolase IA: SAMN05660242_1968.
